Teichoic acid biosynthesis - Acidiferrobacter thiooxydans
KEGG pathway aty00552
Organism: Acidiferrobacter thiooxydans (Prokaryotes > Bacteria > other Gammaproteobacteria > Acidiferrobacter)
Projected from a reference pathway through KEGG orthologs, so not all of it need apply to this organism.
Only part of this genome's gene assignments is listed here.
Class: Metabolism > Glycan biosynthesis and metabolism

Reactions
* di-trans,poly-cis-Undecaprenyl diphosphate => di-trans,poly-cis-Undecaprenyl phosphate. di-trans,poly-cis-Undecaprenyl diphosphate + H2O <=> di-trans,poly-cis-Undecaprenyl phosphate + Orthophosphate (R05627, EC 3.6.1.27). Catalysed by undecaprenyl-diphosphatase: A9R16_006575.
* UDP-D-glucose + 1,2-Diacyl-sn-glycerol => alpha-Glc-DAG. UDP-D-glucose + 1,2-Diacyl-sn-glycerol <=> UDP + alpha-Glc-DAG (R12902, EC 2.4.1.337). Catalysed by 1,2-diacylglycerol 3-alpha-glucosyltransferase: A9R16_013105.
